A KEGG organism pathway
Organism: Ignavigranum ruoffiae (Prokaryotes > Bacteria > Bacilli > Ignavigranum)
Projected from a reference pathway through KEGG orthologs, so not all of it need apply to this organism.
Only part of this genome's gene assignments is listed here.

[Reaction sequence 1 (genes listed for only part of it)]
Step 1: UDP => dUDP. dUDP + Thioredoxin disulfide + H2O <=> Thioredoxin + UDP (R02018, EC 1.17.4.1). Catalysed by ribonucleoside-diphosphate reductase beta chain: nrdF (M0R79_01580).
Step 2: dUDP <=> dUTP. ATP + dUDP <=> ADP + dUTP (R02331, EC 2.7.4.6). Catalysed by nucleoside-diphosphate kinase: ndk (M0R79_01465).
Step 3: dUTP => dUMP. Reaction R02100.
Step 4: dUMP => dTMP. Reaction R02101 or R06613.
Step 5: dTMP => dTDP. ATP + dTMP <=> ADP + dTDP (R02094, EC 2.7.4.9). Catalysed by dTMP kinase: tmk (M0R79_03740).
Step 6: dTDP <=> dTTP. ATP + dTDP <=> ADP + dTTP (R02093, EC 2.7.4.6). Catalysed by nucleoside-diphosphate kinase: ndk.

[Reaction sequence 2]
Step 1: ADP => dADP. dADP + Thioredoxin disulfide + H2O <=> Thioredoxin + ADP (R02017, EC 1.17.4.1). Catalysed by ribonucleoside-diphosphate reductase beta chain: nrdF.
Step 2: dADP => dATP. ATP + dADP <=> ADP + dATP (R01137, EC 2.7.4.6). Catalysed by nucleoside-diphosphate kinase: ndk.
Step 3: New starting compound: GDP => dGDP. dGDP + Thioredoxin disulfide + H2O <=> GDP + Thioredoxin (R02019, EC 1.17.4.1). Catalysed by ribonucleoside-diphosphate reductase beta chain: nrdF.
Step 4: dGDP => dGTP. ATP + dGDP <=> ADP + dGTP (R01857, EC 2.7.4.6). Catalysed by nucleoside-diphosphate kinase: ndk.
Step 5: New starting compound: CDP => dCDP. dCDP + Thioredoxin disulfide + H2O <=> Thioredoxin + CDP (R02024, EC 1.17.4.1). Catalysed by ribonucleoside-diphosphate reductase beta chain: nrdF.
Step 6: dCDP <=> dCTP. ATP + dCDP <=> ADP + dCTP (R02326, EC 2.7.4.6). Catalysed by nucleoside-diphosphate kinase: ndk.
Step 7: New starting compound: UDP => dUDP. Reaction R02018 (nrdF), as in step 1 of reaction sequence 1.
Step 8: dUDP <=> dUTP. Reaction R02331 (ndk), as in step 2 of reaction sequence 1.

[Reaction sequence 3 (genes listed for only part of it)]
Step 1: L-Glutamine => Carbamoyl phosphate. Reaction R00575.
Step 2: Carbamoyl phosphate => N-Carbamoyl-L-aspartate. Reaction R01397.
Step 3: N-Carbamoyl-L-aspartate <=> (S)-Dihydroorotate. Reaction R01993.
Step 4: (S)-Dihydroorotate <=> Orotate. (S)-Dihydroorotate + Fumarate <=> Orotate + Succinate (R01867, EC 1.3.98.1). Catalysed by dihydroorotate dehydrogenase (fumarate): M0R79_01675.
Step 5: Orotate + 5-Phospho-alpha-D-ribose 1-diphosphate <=> Orotidine 5'-phosphate. Orotidine 5'-phosphate + Diphosphate <=> Orotate + 5-Phospho-alpha-D-ribose 1-diphosphate (R01870, EC 2.4.2.10). Catalysed by orotate phosphoribosyltransferase: pyrE (M0R79_01900).
Step 6: Orotidine 5'-phosphate => UMP. Orotidine 5'-phosphate <=> UMP + CO2 (R00965, EC 4.1.1.23). Catalysed by orotidine-5'-phosphate decarboxylase: pyrF (M0R79_01905).

[Reaction sequence 4 (genes listed for only part of it)]
Step 1: UMP <=> UDP. ATP + UMP <=> ADP + UDP (R00158, EC 2.7.4.22). Catalysed by uridylate kinase: pyrH (M0R79_07355).
Step 2: UDP <=> UTP. ATP + UDP <=> ADP + UTP (R00156, EC 2.7.4.6). Catalysed by nucleoside-diphosphate kinase: ndk.
Step 3: UTP => CTP. Reaction R00571 or R00573.
Step 4: CTP <=> CDP. ATP + CDP <=> ADP + CTP (R00570, EC 2.7.4.6). Catalysed by nucleoside-diphosphate kinase: ndk.

[Further reactions]
* Uracil => UMP. UMP + Diphosphate <=> Uracil + 5-Phospho-alpha-D-ribose 1-diphosphate (R00966, EC 2.4.2.9). Catalysed by uracil phosphoribosyltransferase: upp (M0R79_06480); pyrimidine operon attenuation protein / uracil phosphoribosyltransferase: pyrR (M0R79_06825).
* UMP => Uridine. UMP + H2O <=> Uridine + Orthophosphate (R00963, EC 3.1.3.5). Catalysed by 5'/3'-nucleotidase: surE (M0R79_03490), surE (M0R79_06050).
* Uridine => UMP. ATP + Uridine <=> ADP + UMP (R00964, EC 2.7.1.48). Catalysed by uridine kinase: udk (M0R79_06900).
* Uracil <=> Pseudouridine 5'-phosphate. Uracil + D-Ribose 5-phosphate <=> Pseudouridine 5'-phosphate + H2O (R01055, EC 4.2.1.70). Catalysed by pseudouridylate synthase: M0R79_02950.
* Uridine => UMP. UTP + Uridine <=> UDP + UMP (R00967). Catalysed by uridine kinase: udk.
* Uridine => UMP. GTP + Uridine <=> GDP + UMP (R00968, EC 2.7.1.48). Catalysed by uridine kinase: udk.
* Uridine => UMP. ITP + Uridine <=> IDP + UMP (R00970). Catalysed by uridine kinase: udk.
* Uridine => UMP. dGTP + Uridine <=> dGDP + UMP (R01880). Catalysed by uridine kinase: udk.
* Uridine => UMP. dTTP + Uridine <=> dTDP + UMP (R02097). Catalysed by uridine kinase: udk.
* Uridine => UMP. dCTP + Uridine <=> dCDP + UMP (R02327). Catalysed by uridine kinase: udk.
* Uridine => UMP. dUTP + Uridine <=> dUDP + UMP (R02332). Catalysed by uridine kinase: udk.
* dUMP => dUDP. ATP + dUMP <=> ADP + dUDP (R02098, EC 2.7.4.9). Catalysed by dTMP kinase: tmk.
* dUMP => Deoxyuridine. dUMP + H2O <=> Deoxyuridine + Orthophosphate (R02102, EC 3.1.3.5). Catalysed by 5'/3'-nucleotidase: surE.
* dTMP => Thymidine. dTMP + H2O <=> Thymidine + Orthophosphate (R01569, EC 3.1.3.5). Catalysed by 5'/3'-nucleotidase: surE.
* Cytidine => CMP. ATP + Cytidine <=> ADP + CMP (R00513, EC 2.7.1.48). Catalysed by uridine kinase: udk.
* CMP => Cytidine. CMP + H2O <=> Cytidine + Orthophosphate (R00511, EC 3.1.3.5). Catalysed by 5'/3'-nucleotidase: surE.
* Cytidine => CMP. UTP + Cytidine <=> UDP + CMP (R00516). Catalysed by uridine kinase: udk.
* CMP <=> CDP. ATP + CMP <=> ADP + CDP (R00512, EC 2.7.4.25). Catalysed by CMP/dCMP kinase: cmk (M0R79_08055).
* dCMP => dUMP. dCMP + H2O <=> dUMP + Ammonia (R01663, EC 3.5.4.12). Catalysed by dCMP deaminase: M0R79_07915.
* dCMP => Deoxycytidine. dCMP + H2O <=> Deoxycytidine + Orthophosphate (R01664, EC 3.1.3.5). Catalysed by 5'/3'-nucleotidase: surE.
* dCMP <=> dCDP. ATP + dCMP <=> ADP + dCDP (R01665, EC 2.7.4.25). Catalysed by CMP/dCMP kinase: cmk.
* 2'-Deoxy-5-hydroxymethylcytidine-5'-diphosphate => 2'-Deoxy-5-hydroxymethylcytidine-5'-triphosphate. 2'-Deoxy-5-hydroxymethylcytidine-5'-diphosphate + ATP <=> 2'-Deoxy-5-hydroxymethylcytidine-5'-triphosphate + ADP (R00139, EC 2.7.4.6). Catalysed by nucleoside-diphosphate kinase: ndk.
* Cytidine => CMP. GTP + Cytidine <=> GDP + CMP (R00517, EC 2.7.1.48). Catalysed by uridine kinase: udk.
* Cytidine => CMP. dATP + Cytidine <=> dADP + CMP (R01548). Catalysed by uridine kinase: udk.
* Cytidine => CMP. dGTP + Cytidine <=> dGDP + CMP (R02091). Catalysed by uridine kinase: udk.
* Cytidine => CMP. dCTP + Cytidine <=> dCDP + CMP (R02371). Catalysed by uridine kinase: udk.
* Cytidine => CMP. dUTP + Cytidine <=> dUDP + CMP (R02372). Catalysed by uridine kinase: udk.
* 3'-UMP => Uridine. 3'-UMP + H2O <=> Uridine + Orthophosphate (R01877, EC 3.1.3.6). Catalysed by 5'/3'-nucleotidase: surE.
* 3'-CMP => Cytidine. 3'-CMP + H2O <=> Cytidine + Orthophosphate (R02370, EC 3.1.3.6). Catalysed by 5'/3'-nucleotidase: surE.

Name of this pathway: Pyrimidine metabolism - Ignavigranum ruoffiae
KEGG pathway iru00240
Class: Metabolism > Nucleotide metabolism

[Modules complete in this genome]
* Pyrimidine deoxyribonucleotide biosynthesis, UDP => dTTP (M00938)
